DTDP-L-rhamnose biosynthesis in Aquirufa rosea

Class: Carbohydrate biosynthesis. Proteins placed by automatic annotation (unreviewed entries).

Member: dTDP-4-dehydrorhamnose 3,5-epimerase (EC 5.1.3.13). Genes: rfbC (ESB04_02070, A0A4Q1C2S5)
  dTDP-4-dehydro-6-deoxy-alpha-D-glucose = dTDP-4-dehydro-beta-L-rhamnose [RHEA:16969]
Member: dTDP-4-dehydrorhamnose reductase (EC 1.1.1.133). Genes: ESB04_06325 (A0A4Q1C068)
  dTDP-beta-L-rhamnose + NADP(+) = dTDP-4-dehydro-beta-L-rhamnose + NADPH + H(+) [RHEA:21796]
